L-histidine degradation into L-glutamate in Caballeronia insecticola

Class: Amino-acid degradation. Proteins placed by automatic annotation (unreviewed entries).

Sub-pathway: N-formimidoyl-L-glutamate from L-histidine
Step 1 of 3: histidine ammonia-lyase (EC 4.3.1.3). Genes: hutH (BRPE64_BCDS04040, R4WVK7), BRPE64_ECDS02420 (A0A060PR34)
  L-histidine = trans-urocanate + NH4(+) [RHEA:21232]
Step 2 of 3: urocanate hydratase (EC 4.2.1.49). Genes: hutU (BRPE64_BCDS03830, R4WKR1)
  4-imidazolone-5-propanoate = trans-urocanate + H2O [RHEA:13101]
Step 3 of 3: imidazolonepropionase (EC 3.5.2.7). Genes: hutI (BRPE64_BCDS03840, R4WVJ0)
  4-imidazolone-5-propanoate + H2O = N-formimidoyl-L-glutamate [RHEA:23660]
